One subsystem of Gut microbiome atlas model msp_1908, a genome-scale metabolic model of unclassified Clostridioides (metagenomic species pangenome msp_1908): 4 reactions.
The model file names no subsystems; reactions are grouped by the subsystem or pathway that their identifiers have in BiGG, VMH, KEGG or MetaCyc, so a group may be only a fragment of its pathway.

- H2O + Formylanthranilate <-> Formate + H+ + Anthranilate in the cytosol. N-Formylanthranilate amidohydrolase (EC 3.5.1.9), no gene assigned.
- H2O + N-Formylkynurenine <-> Formate + H+ + L-Kynurenine in the cytosol. N-Formyl-L-kynurenine amidohydrolase (EC 3.5.1.9), no gene assigned.
- H2O + 5-Hydroxy-N-formylkynurenine <-> Formate + H+ + 5-Hydroxykynurenine in the cytosol. Aryl-formylamine amidohydrolase (EC 3.5.1.9), no gene assigned.
- 4 O2 + 2 3-Hydroxyanthranilate -> 2 H2O2 + 2 O2- + Cinnavalininate in the cytosol. Hydorogen-peroxide:hydrogen-peroxide oxidoreductase (EC 1.11.1.6), no gene assigned.

Subsystem: Tryptophan metabolism